Entner-Doudoroff pathway in Vreelandella nigrificans

Class: Carbohydrate metabolism. Proteins placed by automatic annotation (unreviewed entries).

Member: phosphogluconate dehydratase (EC 4.2.1.12). Genes: edd (CPA45_10120, A0A2A4HNW6)
  6-phospho-D-gluconate = 2-dehydro-3-deoxy-6-phospho-D-gluconate + H2O [RHEA:17277]
